Long day regulated expression of florigens

Organism: Triticum aestivum
Source: Plant Reactome R-TAE-8934036; GO: inflorescence development (GO:0010229)

Inferred computationally, by protein orthology, from the curated rice pathway; names of forms and residue numbers follow that pathway's proteins.

Part of: Inflorescence development

Steps (the source gives no order; links and order are inferred where one step's product is used by another):

Step 1. Expression of PhyB under long day photoperiod
Outputs: Homologues of PfrB
Compartment: nucleoplasm
Activated by: Long day Photoperiod
Where:
  Homologues of PfrB = any of TraesCS4A02G122500, LOC123097663, LOC123092340
Next: step 2, step 5

Step 2. Expression of Hd1 under long day photoperiod
Outputs: Homologues of Hd1
Compartment: nucleoplasm
Activated by: Homologues of Phosphorylated PRR37
Negative regulators: Homologues of PfrB | HDR1:OSK4 | Homologues of COP1 | Hd1:Ghd7
Where:
  Homologues of Hd1 = any of LOC123159913, LOC123150094, TraesCS7D02G213000
  HDR1:OSK4 = complex of Homologues of HDR1, Homologues of OSK4
  Homologues of HDR1 = any of LOC123128746, LOC123139064, LOC123145883
  Homologues of OSK4 = any of TraesCS4A02G108800, LOC123066666, TraesCS3B02G545300, TraesCS4A02G108700, TraesCS4B02G195900, LOC123075685, LOC123072508, TraesCS3B02G544400, LOC123097790, LOC123075687, TraesCS3B02G544300
  Homologues of COP1 = any of LOC123128534, LOC123138400, TraesCS6D02G305800
  Homologues of Phosphorylated PRR37 = any of phospho-TraesCSU02G196100 (LOC123043495), phospho-TraesCS2A02G081900 (LOC123187309), phospho-TraesCS2D02G079600 (LOC123051362)
  phospho-TraesCSU02G196100 (LOC123043495): with phosphorylated residue
  phospho-TraesCS2A02G081900 (LOC123187309): with phosphorylated residue
  phospho-TraesCS2D02G079600 (LOC123051362): with phosphorylated residue
  Hd1:Ghd7 = complex of Ghost homologue of Ghd7, Homologues of Hd1
Next: step 3, step 4

Step 3. Expression of Hd3a under long day photoperiod
Outputs: Homologues of Hd3a
Compartment: nucleoplasm
Activated by: Homologues of DTH2 | Homologues of Dof12
Negative regulators: Homologues of Hd1 | Homologues of CK2 alpha
Where:
  Homologues of Hd3a = any of LOC543392, TraesCS7A02G115400, LOC123162402
  Homologues of CK2 alpha = any of LOC123113415, LOC123122932, LOC123105124
  Homologues of DTH2 = any of LOC123138077, LOC123128245, LOC123145345
  Homologues of Dof12 = any of TraesCS4B02G286400, LOC123098577, LOC123084774
Next: step 11

Step 4. Formation of OsHAPL1:DTH8:Hd1 regulatory complex
Equation: Homologues of Ghd8 + Homologues of Hd1 + Homologues of OsDrAp2 → OsHAPL1:DTH8:Hd1
Compartment: nucleoplasm
Where:
  Homologues of Ghd8 = any of TraesCS2B02G378700, LOC123189700, TraesCS2D02G358300
  Homologues of OsDrAp2 = any of LOC123137895, LOC123182454, LOC123060786
  OsHAPL1:DTH8:Hd1 = complex of Homologues of Ghd8, Homologues of Hd1, Homologues of OsDrAp2

Step 5. Expression of COL13
Outputs: Homologues of COL13
Compartment: nucleoplasm
Activated by: Homologues of PfrB
Where:
  Homologues of COL13 = any of LOC123051656, LOC123187586, LOC123040720

Step 6. Expression of COL4
Outputs: Homologues of COL4
Compartment: nucleoplasm
Where:
  Homologues of COL4 = any of TraesCS6D02G202000, LOC123127672, LOC123137439
Next: step 7

Step 7. Expression of IDS1
Outputs: Homologues of IDS1
Compartment: nucleoplasm
Activated by: Homologues of COL4
Negative regulators: Homologues of HDT701
Where:
  Homologues of IDS1 = any of TraesCS5B02G486900, LOC123123462, LOC543360
  Homologues of HDT701 = any of LOC123071217, LOC123183440

Step 8. Expression of MADS50 under long day photoperoid
Outputs: Homologues of MADS50
Compartment: nucleoplasm
Activated by: Homologues of LFY
Where:
  Homologues of MADS50 = any of LOC123093767, LOC123105942, TraesCS4D02G341700
  Homologues of LFY = any of LOC123190326, LOC780683, LOC780600
Next: step 9

Step 9. Expression of LFL1 under long day photoperiod
Outputs: Homologues of LFL1
Compartment: nucleoplasm
Activated by: Homologues of MADS56
Negative regulators: Homologues of MADS50 | EMF2B:VIL2
Where:
  Homologues of LFL1 = any of LOC123061732, LOC123070365, TraesCS3D02G249100
  Homologues of MADS56 = any of LOC123181529, LOC123051061, LOC780647, TraesCS1B02G214500, LOC123051047
  EMF2B:VIL2 = complex of Ghost homologue of EMF2B, Homologues of VIL2
  Homologues of VIL2 = any of LOC123102649, LOC123119840

Step 10. Expression of RFT1 under long day photoperiod
Outputs: Homologues of Hd3a
Compartment: nucleoplasm
Negative regulators: Homologues of SE14
Where:
  Homologues of SE14 = any of TraesCS4B02G317400, TraesCS4A02G416800, TraesCS4D02G314000
Next: step 11

Step 11. Expression of MADS15 under long day photoperiod
Outputs: Homologues of MADS15
Compartment: nucleoplasm
Activated by: Homologues of Hd3a
Where:
  Homologues of MADS15 = any of LOC123052951, LOC123045114, LOC780641

Step 12. Expression of MADS14 under long day photoperiod
Outputs: Homologues of MADS14
Compartment: nucleoplasm
Where:
  Homologues of MADS14 = any of LOC123122866, LOC543103, LOC543351

Step 13. Expression of GI
Outputs: Homologues of OsGI
Compartment: nucleoplasm
Activated by: Homologues of HDT701
Where:
  Homologues of OsGI = any of LOC542970, LOC123068975, LOC123077506
Follows, from another pathway: Circadian rhythm

Step 14. Formation of Ehd1 and TRX1 complex
Equation: Homologues of Ehd3 + Homologues of Trx1 → Ehd3:Trx1
Compartment: nucleoplasm
Where:
  Homologues of Ehd3 = any of LOC123165669, TraesCS7B02G225200, LOC123147651
  Homologues of Trx1 = any of LOC123120785, TraesCS5B02G163000, TraesCS5A02G165200
  Ehd3:Trx1 = complex of Homologues of Ehd3, Homologues of Trx1

Step 15. Formation of WDR5 and TRX1 complex
Equation: Homologues of Trx1 + Homologues of WDR5 → WDR5:Trx1
Compartment: nucleoplasm
Where:
  Homologues of WDR5 = any of LOC123090933, LOC123095964, LOC123087028
  WDR5:Trx1 = complex of Homologues of Trx1, Homologues of WDR5

Participating genes (92): LOC123040720, LOC123043495, LOC123045114, LOC123051047, LOC123051061, LOC123051362, LOC123051656, LOC123052951, LOC123060786, LOC123061732, LOC123066666, LOC123068975, LOC123070365, LOC123071217, LOC123072508, LOC123075685, LOC123075687, LOC123077506, LOC123084774, LOC123087028, LOC123090933, LOC123092340, LOC123093767, LOC123095964, LOC123097663, LOC123097790, LOC123098577, LOC123102649, LOC123105124, LOC123105942, LOC123113415, LOC123119840, LOC123120785, LOC123122866, LOC123122932, LOC123123462, LOC123127672, LOC123128245, LOC123128534, LOC123128746, LOC123137439, LOC123137895, LOC123138077, LOC123138400, LOC123139064, LOC123145345, LOC123145883, LOC123147651, LOC123150094, LOC123159913, LOC123162402, LOC123165669, LOC123181529, LOC123182454, LOC123183440, LOC123187309, LOC123187586, LOC123189700, LOC123190326, LOC542970, LOC543103, LOC543351, LOC543360, LOC543392, LOC780600, LOC780641, LOC780647, LOC780683, TraesCS1B02G214500, TraesCS2B02G378700, TraesCS2D02G358300, TraesCS3B02G544300, TraesCS3B02G544400, TraesCS3B02G545300, TraesCS3D02G249100, TraesCS4A02G108700, TraesCS4A02G108800, TraesCS4A02G122500, TraesCS4A02G416800, TraesCS4B02G195900, TraesCS4B02G286400, TraesCS4B02G317400, TraesCS4D02G314000, TraesCS4D02G341700, TraesCS5A02G165200, TraesCS5B02G163000, TraesCS5B02G486900, TraesCS6D02G202000, TraesCS6D02G305800, TraesCS7A02G115400, TraesCS7B02G225200, TraesCS7D02G213000